Organism: Phaeovulum vinaykumarii. Proteins placed by automatic annotation (unreviewed entries).

Sub-pathway: 7,8-dihydroneopterin triphosphate from GTP
Step 1 of 1: GTP cyclohydrolase I (EC 3.5.4.16). Genes: folE2 (SAMN05421795_102619, A0A1N7L6G6)
  GTP + H2O = 7,8-dihydroneopterin 3'-triphosphate + formate + H(+) [RHEA:17473]

Pathway: 7,8-dihydroneopterin triphosphate biosynthesis (cofactor biosynthesis) in Phaeovulum vinaykumarii.
